Cellular respiration > oxidative phosphorylation > cytochrome c oxidase complex
Physcomitrium patens, MapMan bin assignment (MapMan store resource 542)

Identifier: 2.4.5
Parent bin: Cellular respiration > oxidative phosphorylation
Child terms with annotated genes: Cellular respiration > oxidative phosphorylation > cytochrome c oxidase complex > core components (13); Cellular respiration > oxidative phosphorylation > cytochrome c oxidase complex > plant-specific components (6); Cellular respiration > oxidative phosphorylation > cytochrome c oxidase complex > accessory assembly components (10)

Cellular respiration > oxidative phosphorylation > cytochrome c oxidase complex > core components (13):
- pp3c13_15160v3.1
- pp3c15_22760v3.1
- pp3c19_11850v3.1
- pp3c19_11870v3.1
- pp3c22_17400v3.1
- pp3c24_6190v3.1
- pp3c4_25580v3.1
- pp3c5_3360v3.1
- pp3c6_25050v3.1
- pp3c9_23880v3.1
- q1xga8|q1xga8_phypa
- q1xga9|q1xga9_phypa
- q1xgd3|q1xgd3_phypa

Cellular respiration > oxidative phosphorylation > cytochrome c oxidase complex > plant-specific components (6):
- pp3c17_8470v3.1
- pp3c19_5160v3.1
- pp3c23_8640v3.1
- pp3c8_8060v3.1
- pp3c17_8370v3.1
- pp3c17_8420v3.1

Cellular respiration > oxidative phosphorylation > cytochrome c oxidase complex > accessory assembly components (10):
pp3c15_5560v3.1, pp3c4_26460v3.1, pp3c5_17200v3.1, pp3c5_20880v3.1, pp3c7_5710v3.1, pp3c14_6840v3.1, pp3c11_26830v3.1, pp3c5_4480v3.1, pp3c9_3410v3.1, pp3c16_1230v3.1
